Photodynamic therapy-induced AP-1 survival signaling
Organism: Sus scrofa. WikiPathways WP3611.
This pathway was inferred from Homo sapiens pathway WP3611.gpml (WP3611_r136148) with a 85.0% conversion rate.
Classified as: cancer; altered regulatory pathway

Photodynamic therapy may induce an acute stress response mediated by mitogen-activated protein kinase kinase kinase 5 (MAP3K5), its downstream MAPKs that target c-Jun N-terminal kinase (JNK, MAPK8) and p38MAPK, and the transcription factors of the activator protein 1 (AP-1) family.

Steps of the pathway (the order is not curated; it follows the arrows of the diagram):
1. (TNF, TNFRSF1A) -> (TRAF6, TRAF5, TRAF2)
2. (TRAF6, TRAF5, TRAF2) -> MAP3K5
3. MAP3K5 -> (MAP2K7, MAP2K4)
4. MAP3K5 -> (MAP2K3, MAP2K6)
5. (MAP2K7, MAP2K4) -> MAPK8
6. MAPK8 -> NFE2L2
7. MAPK8 -> (ELK1, JUN, ATF2)
8. MAPK8 -| Anti-apoptosis (CFLAR, BCL2L1, MCL1, BCL2)
9. MAPK8 -> Pro-apoptosis (BID, BAK1, BCL2L11, TP53, BAX, BMF)
10. (ELK1, JUN, ATF2) -> (CCND1, CCNA2, CCNE1, EGFR, HBEGF, FGF7, FASLG, FAS, RB1, TP53, CDKN1A, BCL2, BCL2L1, BCL2L11, BCL3, P14ARF (CDKN2A))
11. (ELK1, JUN, ATF2) -> (PDGFRA, IL6, HSP90AA1, IL2, IFNG, TNFSF10, MMP2, FOS, TNF)
12. (ELK1, JUN, ATF2) -> (JUNB, FOS, TNF)
13. (MAP2K3, MAP2K6) -> Apoptosis, inflammation, differentiation (MAPK11, MAPK13, MAPK12, MAPK14)
14. ROS -> MAP3K5

Gene products (50): TRAF6, PDGFRA, MAPK11, JUNB, IL6, HSP90AA1, IL2, TRAF5, IFNG, TNFSF10, TNF, CCND1, TRAF2, MAPK13, FOS, MMP2, MAPK12, MAP2K7, MAPK14, MAP2K3, MAP3K5, MAP2K4, MAP2K6, TNFRSF1A, CCNA2, CCNE1, EGFR, HBEGF, FGF7, FASLG, FAS, RB1, TP53, CDKN1A, BCL2, BCL2L1, BCL2L11, BCL3, CDKN2A, BID, CFLAR, NFE2L2, BAK1, BAX, MCL1, BMF, ELK1, JUN, ATF2, MAPK8

Diagram labels: Proliferation and inflammation; Antioxidant response; Gene transcription
References:
- Weijer R et al. (2015) Low-power photodynamic therapy induces survival signaling in perihilar cholangiocarcinoma cells. BMC Cancer. PMID 26705830
- Broekgaarden M et al. (2015) Tumor cell survival pathways activated by photodynamic therapy: a molecular basis for pharmacological inhibition strategies. Cancer Metastasis Rev. PMID 26516076